Spermidine biosynthesis in Mycobacterium rhizamassiliense

Class: Amine and polyamine biosynthesis. Proteins placed by automatic annotation (unreviewed entries).

Sub-pathway: spermidine from putrescine
Step 1 of 1: spermidine synthase (EC 2.5.1.16). Genes: speE (MRAB57_5141, A0A2U3P0N9)
  S-adenosyl 3-(methylsulfanyl)propylamine + putrescine = S-methyl-5'-thioadenosine + spermidine + H(+) [RHEA:12721]
